# Novobiocin biosynthesis - Metabacillus sediminilitoris
KEGG pathway msem00401
Organism: Metabacillus sediminilitoris (Prokaryotes > Bacteria > Bacilli > Metabacillus)
Derived from the reference map by orthology, which does not show that the pathway is active here.
Class: Metabolism > Biosynthesis of other secondary metabolites

## Reactions
L-Tyrosine <=> 3-(4-Hydroxyphenyl)pyruvate. L-Tyrosine + 2-Oxoglutarate <=> 3-(4-Hydroxyphenyl)pyruvate + L-Glutamate (R00734, EC 2.6.1.9). Catalysed by histidinol-phosphate aminotransferase: GMB29_16515.
Prephenate => 3-(4-Hydroxyphenyl)pyruvate. Prephenate + NAD+ <=> 3-(4-Hydroxyphenyl)pyruvate + CO2 + NADH + H+ (R01728, EC 1.3.1.12). Catalysed by prephenate dehydrogenase: GMB29_16510.
